A KEGG organism pathway
Organism: Desulfofarcimen acetoxidans (Prokaryotes > Bacteria > Clostridia > Desulfofarcimen)
Projected from a reference pathway through KEGG orthologs, so not all of it need apply to this organism.

[Reactions]
L-Glutamate <=> Ammonia + 2-Oxoglutarate. L-Glutamate + NAD+ + H2O <=> 2-Oxoglutarate + Ammonia + NADH + H+ (R00243, EC 1.4.1.3). Catalysed by glutamate dehydrogenase (NAD(P)+): Dtox_3997.
L-Glutamate <=> Ammonia + 2-Oxoglutarate. L-Glutamate + NADP+ + H2O <=> 2-Oxoglutarate + Ammonia + NADPH + H+ (R00248, EC 1.4.1.13, 1.4.1.3). Catalysed by glutamate dehydrogenase (NAD(P)+): Dtox_3997; glutamate synthase (NADPH) large chain: Dtox_3758; glutamate synthase (NADPH) small chain: Dtox_2596, Dtox_3757.
L-Glutamine + 2-Oxoglutarate => L-Glutamate. 2 L-Glutamate + NADP+ <=> L-Glutamine + 2-Oxoglutarate + NADPH + H+ (R00114, EC 1.4.1.13). Catalysed by glutamate synthase (NADPH) large chain: Dtox_3758; glutamate synthase (NADPH) small chain: Dtox_2596, Dtox_3757.
L-Glutamate => L-Glutamine. ATP + L-Glutamate + Ammonia <=> ADP + Orthophosphate + L-Glutamine (R00253, EC 6.3.1.2). Catalysed by glutamine synthetase: Dtox_3759, Dtox_3760, Dtox_4318.
L-Glutamine => Ammonia + L-Glutamate. L-Glutamine + H2O <=> L-Glutamate + Ammonia (R00256, EC 3.5.1.2, 6.3.5.5). Catalysed by carbamoyl-phosphate synthase large subunit: Dtox_1133, Dtox_2352; carbamoyl-phosphate synthase small subunit: Dtox_2353; phosphoribosylformylglycinamidine synthase subunit PurQ / glutaminase: Dtox_2371.
L-Glutamine => Carbamoyl phosphate. 2 ATP + L-Glutamine + HCO3- + H2O <=> 2 ADP + Orthophosphate + L-Glutamate + Carbamoyl phosphate (R00575, EC 6.3.5.5). Catalysed by carbamoyl-phosphate synthase large subunit: Dtox_1133, Dtox_2352; carbamoyl-phosphate synthase small subunit: Dtox_2353.
2-Oxoglutaramate => 2-Oxoglutarate. 2-Oxoglutaramate + H2O <=> 2-Oxoglutarate + Ammonia (R00269, EC 3.5.1.3). Catalysed by omega-amidase: Dtox_1735, Dtox_3613.
L-Glutamine => D-Glucosamine 6-phosphate. L-Glutamine + D-Fructose 6-phosphate <=> L-Glutamate + D-Glucosamine 6-phosphate (R00768, EC 2.6.1.16). Catalysed by glutamine---fructose-6-phosphate transaminase (isomerizing): Dtox_0606.
L-Glutamine => 5-Phosphoribosylamine. 5-Phosphoribosylamine + Diphosphate + L-Glutamate <=> L-Glutamine + 5-Phospho-alpha-D-ribose 1-diphosphate + H2O (R01072, EC 2.4.2.14). Catalysed by amidophosphoribosyltransferase: Dtox_0731.
2-Oxosuccinamate => Oxaloacetate. 2-Oxosuccinamate + H2O <=> Oxaloacetate + Ammonia (R00348, EC 3.5.1.3). Catalysed by omega-amidase: Dtox_1735, Dtox_3613.
L-Aspartate <=> Oxaloacetate. L-Aspartate + 2-Oxoglutarate <=> Oxaloacetate + L-Glutamate (R00355, EC 2.6.1.1). Catalysed by aspartate aminotransferase: Dtox_2321; aspartate aminotransferase: Dtox_1313.
L-Aspartate => Oxaloacetate. L-Aspartate + H2O + Oxygen <=> Oxaloacetate + Ammonia + Hydrogen peroxide (R00357, EC 1.4.3.16). Catalysed by L-aspartate oxidase: Dtox_2251.
L-Aspartate => Fumarate. L-Aspartate <=> Fumarate + Ammonia (R00490, EC 4.3.1.1). Catalysed by aspartate ammonia-lyase: Dtox_0184.
L-Aspartate <=> L-Asparagine. ATP + L-Aspartate + L-Glutamine + H2O <=> AMP + Diphosphate + L-Asparagine + L-Glutamate (R00578, EC 6.3.5.4). Catalysed by asparagine synthase (glutamine-hydrolysing): Dtox_1034, Dtox_1627, Dtox_2340, Dtox_3272.
L-Aspartate => N6-(1,2-Dicarboxyethyl)-AMP. GTP + IMP + L-Aspartate <=> GDP + Orthophosphate + N6-(1,2-Dicarboxyethyl)-AMP (R01135, EC 6.3.4.4). Catalysed by adenylosuccinate synthase: Dtox_0010.
N6-(1,2-Dicarboxyethyl)-AMP => Fumarate. N6-(1,2-Dicarboxyethyl)-AMP <=> Fumarate + AMP (R01083, EC 4.3.2.2). Catalysed by adenylosuccinate lyase: Dtox_0729, Dtox_3858.
L-Aspartate => N-Carbamoyl-L-aspartate. Carbamoyl phosphate + L-Aspartate <=> Orthophosphate + N-Carbamoyl-L-aspartate (R01397, EC 2.1.3.2). Catalysed by aspartate carbamoyltransferase catalytic subunit: Dtox_2355.
L-Aspartate => N-(L-Arginino)succinate. ATP + L-Citrulline + L-Aspartate <=> AMP + Diphosphate + N-(L-Arginino)succinate (R01954, EC 6.3.4.5). Catalysed by argininosuccinate synthase: Dtox_0571.
N-(L-Arginino)succinate => Fumarate. N-(L-Arginino)succinate <=> Fumarate + L-Arginine (R01086, EC 4.3.2.1). Catalysed by argininosuccinate lyase: Dtox_0572.

[Compounds on the reference map, across all species]
Ammonia; Pyruvate; L-Glutamate; 2-Oxoglutarate; Oxaloacetate; L-Alanine; Succinate; L-Aspartate; L-Glutamine; Fumarate; L-Asparagine; Citrate; Carbamoyl phosphate; Succinate semialdehyde; 4-Aminobutanoate; D-Glucosamine 6-phosphate; D-Aspartate; N-Carbamoyl-L-aspartate; 2-Oxoglutaramate; N-Acetyl-L-aspartate; 2-Oxosuccinamate; 5-Phosphoribosylamine; N-(L-Arginino)succinate; N6-(1,2-Dicarboxyethyl)-AMP; (S)-1-Pyrroline-5-carboxylate; N-Acetylaspartylglutamate; beta-Citryl-L-glutamate; N-Acetylaspartylglutamylglutamate

The pathway described above: Alanine, aspartate and glutamate metabolism - Desulfofarcimen acetoxidans
KEGG pathway dae00250
Class: Metabolism > Amino acid metabolism

[Related pathways]
Glycolysis / Gluconeogenesis; Citrate cycle (TCA cycle); Arginine biosynthesis; Purine metabolism; Pyrimidine metabolism; Glycine, serine and threonine metabolism; Monobactam biosynthesis; Lysine biosynthesis; Arginine and proline metabolism; Histidine metabolism; beta-Alanine metabolism; D-Amino acid metabolism; Glutathione metabolism; Amino sugar and nucleotide sugar metabolism; Pyruvate metabolism; Glyoxylate and dicarboxylate metabolism; Butanoate metabolism; C5-Branched dibasic acid metabolism; Nicotinate and nicotinamide metabolism; Pantothenate and CoA biosynthesis; Porphyrin metabolism; Nitrogen metabolism
